Organism: Vanilla planifolia
Source: MapMan bin assignment (PLAZA 5.0)

Genes assigned to this bin (2):
- HPP92_019977
- HPP92_020042

MapMan bin: Protein translocation > nucleus > nucleocytoplasmic transport > nuclear pore complex (NPC) > nuclear basket > nucleoporin (NUP50)
Identifier: 23.5.1.1.5.1
Parent bin: Protein translocation > nucleus > nucleocytoplasmic transport > nuclear pore complex (NPC) > nuclear basket
